Clusters of the STRING functional association network
Organism: Oryza barthii
Each line gives the genes, then the name.

A0A0D3EJE3, A0A0D3EJG1, A0A0D3EMR0, A0A0D3EQA5, A0A0D3EST0, A0A0D3EYM0, A0A0D3F709, A0A0D3F9N1, A0A0D3FDY0, A0A0D3FGK9, A0A0D3FK14, A0A0D3G2Z3, A0A0D3G2Z4, A0A0D3G3D7, A0A0D3G479, A0A0D3G752, A0A0D3G8N2, A0A0D3GAF5, A0A0D3GAH0, A0A0D3GG12, A0A0D3GHX5, A0A0D3GL67, A0A0D3H7F7, A0A0D3H904, A0A0D3HBF5, A0A0D3HBH4, A0A0D3HBH6, A0A0D3HBH7, A0A0D3HMW2, A0A0D3HP04, A0A0D3HW11 -> Mixed, incl. Lecithin:cholesterol acyltransferase, and Phosphatidate phosphatase activity
A0A0D3EJE3, A0A0D3EJG1, A0A0D3EMR0, A0A0D3EQA5, A0A0D3EST0, A0A0D3EYM0, A0A0D3F709, A0A0D3F9N1, A0A0D3FDY0, A0A0D3FGK9, A0A0D3FK14, A0A0D3G2Z4, A0A0D3G479, A0A0D3G752, A0A0D3G8N2, A0A0D3GAH0, A0A0D3GG12, A0A0D3GHX5, A0A0D3GL67, A0A0D3H7F7, A0A0D3H904, A0A0D3HBH6, A0A0D3HBH7, A0A0D3HMW2, A0A0D3HP04, A0A0D3HW11 -> Mixed, incl. Phosphatidate phosphatase activity, and Sulfolipid metabolic process
A0A0D3EJE3, A0A0D3EJG1, A0A0D3EQA5, A0A0D3EST0, A0A0D3F9N1, A0A0D3FGK9, A0A0D3FK14, A0A0D3G2Z4, A0A0D3G479, A0A0D3G752, A0A0D3G8N2, A0A0D3GAH0, A0A0D3GG12, A0A0D3GHX5, A0A0D3GL67, A0A0D3H7F7, A0A0D3H904, A0A0D3HBH6, A0A0D3HMW2, A0A0D3HP04, A0A0D3HW11 -> Mixed, incl. Phosphatidate phosphatase activity, and Sulfolipid metabolic process
A0A0D3EJE3, A0A0D3EJG1, A0A0D3EST0, A0A0D3F9N1, A0A0D3FGK9, A0A0D3G2Z4, A0A0D3G479, A0A0D3G752, A0A0D3G8N2, A0A0D3GAH0, A0A0D3GG12, A0A0D3GHX5, A0A0D3GL67, A0A0D3H7F7, A0A0D3HP04, A0A0D3HW11 -> Mixed, incl. Sulfolipid metabolic process, and Phosphatidate phosphatase activity
A0A0D3EJE3, A0A0D3EST0, A0A0D3F9N1, A0A0D3G2Z4, A0A0D3G479, A0A0D3G8N2, A0A0D3GG12, A0A0D3GHX5, A0A0D3H7F7, A0A0D3HP04 -> Diacylglycerol O-acyltransferase activity, and Lipin, N-terminal
A0A0D3F9N1, A0A0D3G2Z4, A0A0D3G479, A0A0D3GHX5, A0A0D3H7F7 -> Sterol O-acyltransferase, ACAT/DAG/ARE types, and Diacylglycerol acyltransferase
A0A0D3F427, A0A0D3F5Y9, A0A0D3GKK3, A0A0D3GLZ3, A0A0D3HI78 -> Mixed, incl. Negative regulation of response to salt stress, and Chk1/Chk2(Cds1) mediated inactivation of Cyclin B:Cdk1 complex
A0A0D3ERH5, A0A0D3ERN0, A0A0D3ES72, A0A0D3ETI6, A0A0D3EVV8, A0A0D3FH45, A0A0D3G1H7, A0A0D3GAW5, A0A0D3GEE6, A0A0D3GNJ6, A0A0D3H1C3, A0A0D3HEU5 -> Dullard phosphatase domain, eukaryotic, and Domain of unknown function DUF547
A0A0D3ERH5, A0A0D3ERN0, A0A0D3G1H7, A0A0D3GAW5, A0A0D3GEE6 -> Depolymerisation of the Nuclear Lamina, and Phytol/farnesol kinase
A0A0D3ELU4, A0A0D3EMW6, A0A0D3ENR2, A0A0D3ERI6, A0A0D3ES77, A0A0D3EV51, A0A0D3EWE6, A0A0D3EYH2, A0A0D3EYH4, A0A0D3EYH7, A0A0D3EZ73, A0A0D3EZG9, A0A0D3EZS1, A0A0D3F1H0, A0A0D3F8U1, A0A0D3FB07, A0A0D3FNB5, A0A0D3FPQ2, A0A0D3FQZ9, A0A0D3FT85, A0A0D3FVK8, A0A0D3FW36, A0A0D3G0L8, A0A0D3G0X1, A0A0D3G2S7, A0A0D3G5G8, A0A0D3G8C2, A0A0D3G8J8, A0A0D3G9C9, A0A0D3GNU7, A0A0D3GRX4, A0A0D3GW18, A0A0D3H504, A0A0D3H8R4, A0A0D3HF69, A0A0D3HGZ4, A0A0D3HPA2, A0A0D3HPX5, A0A0D3HU87, A0A0D3HVR0 -> Phosphate acyltransferases, and glycerol-3-phosphate dehydrogenase complex
A0A0D3ENR2, A0A0D3ES77, A0A0D3EV51, A0A0D3EYH2, A0A0D3EYH4, A0A0D3EZ73, A0A0D3FB07, A0A0D3FNB5, A0A0D3FT85, A0A0D3FVK8, A0A0D3FW36, A0A0D3G0X1, A0A0D3G9C9, A0A0D3GNU7, A0A0D3GRX4, A0A0D3H504, A0A0D3H8R4, A0A0D3HGZ4 -> Alditol phosphate metabolic process, and Diacylglycerol acyltransferase
A0A0D3EV51, A0A0D3EYH2, A0A0D3EYH4, A0A0D3EZ73, A0A0D3FNB5, A0A0D3FT85, A0A0D3G0X1, A0A0D3GNU7, A0A0D3GRX4, A0A0D3H504, A0A0D3H8R4, A0A0D3HGZ4 -> Alditol phosphate metabolic process, and Fructose metabolism
A0A0D3EYH4, A0A0D3FT85, A0A0D3G0X1, A0A0D3GRX4, A0A0D3HGZ4 -> Alditol phosphate metabolic process
A0A0D3EMW6, A0A0D3ERI6, A0A0D3EWE6, A0A0D3EZS1, A0A0D3F8U1, A0A0D3FQZ9, A0A0D3G0L8, A0A0D3G2S7, A0A0D3G5G8, A0A0D3G8C2, A0A0D3HF69, A0A0D3HPA2, A0A0D3HPX5, A0A0D3HVR0 -> glycerol-3-phosphate 2-O-acyltransferase activity, and 1-acyl-sn-glycerol-3-phosphate acyltransferase
A0A0D3ERI6, A0A0D3F8U1, A0A0D3G0L8, A0A0D3HF69, A0A0D3HPA2 -> 1-acyl-sn-glycerol-3-phosphate acyltransferase, and Acyltransferase C-terminus
A0A0D3EMW6, A0A0D3EWE6, A0A0D3FQZ9, A0A0D3HPX5, A0A0D3HVR0 -> glycerol-3-phosphate 2-O-acyltransferase activity
A0A0D3H5V4, A0A0D3H8I9, A0A0D3H9S5, A0A0D3HRI0, A0A0D3HX35 -> Mixed, incl. Probable lipid transfer, and F-box protein, plant
A0A0D3EQW9, A0A0D3ESU6, A0A0D3ETC7, A0A0D3ETF1, A0A0D3EZW8, A0A0D3F1C8, A0A0D3F2N6, A0A0D3GAG1, A0A0D3GWL7, A0A0D3GXK6, A0A0D3HBI0, A0A0D3HBR5, A0A0D3HD56, A0A0D3HH04, A0A0D3HHL6, A0A0D3HQS9 -> CTP:phosphocholine cytidylyltransferase domain, and Phosphatase PHOSPHO-type
A0A0D3ESU6, A0A0D3ETC7, A0A0D3ETF1, A0A0D3EZW8, A0A0D3F1C8, A0A0D3GAG1, A0A0D3GWL7, A0A0D3GXK6, A0A0D3HD56, A0A0D3HHL6, A0A0D3HQS9 -> CTP:phosphocholine cytidylyltransferase domain, and Nodulation protein S (NodS)
A0A0D3ESU6, A0A0D3ETC7, A0A0D3F1C8, A0A0D3GAG1, A0A0D3GWL7 -> Nodulation protein S (NodS), and Choline-phosphate cytidylyltransferase Pcy1-like
A0A0D3F2L6, A0A0D3F465, A0A0D3FBZ2, A0A0D3FP31, A0A0D3H7T9 -> Mixed, incl. Optic atrophy 3-like, and Lecithin:cholesterol acyltransferase
A0A0D3ERX3, A0A0D3FAX4, A0A0D3G6V6, A0A0D3GE39, A0A0D3HKT5 -> Triacylglycerol lipase OBL1-like, and Phospholipase A1-II
A0A0D3EMN8, A0A0D3EXE3, A0A0D3EYA4, A0A0D3F0F4, A0A0D3F1B5, A0A0D3F1B6, A0A0D3FAB1, A0A0D3FGA7, A0A0D3FJF2, A0A0D3FMH2, A0A0D3GYP4, A0A0D3GZ51, A0A0D3GZN5, A0A0D3H1C8, A0A0D3H1C9, A0A0D3HGI7, A0A0D3HGI8, A0A0D3HNZ8, A0A0D3HNZ9, A0A0D3HUD9, A0A0D3HVI5, A0A0D3HX64 -> Mixed, incl. Patatin-like phospholipase, and Peptidase M10A
A0A0D3EMN8, A0A0D3EYA4, A0A0D3F0F4, A0A0D3F1B5, A0A0D3F1B6, A0A0D3FAB1, A0A0D3GZ51, A0A0D3HGI7, A0A0D3HGI8, A0A0D3HUD9 -> Peptidase M10A, and Signaling by VEGF
A0A0D3F0F4, A0A0D3F1B5, A0A0D3FAB1, A0A0D3GZ51, A0A0D3HUD9 -> Degradation of the extracellular matrix, and Conserved hypothetical protein CHP01589, plant
A0A0D3FGA7, A0A0D3FMH2, A0A0D3GYP4, A0A0D3H1C9, A0A0D3HVI5, A0A0D3HX64 -> Synaptotagmin, plant, and Inorganic ion import across plasma membrane
A0A0D3EX40, A0A0D3F970, A0A0D3FCJ4, A0A0D3FF10, A0A0D3FJ17, A0A0D3FMZ4, A0A0D3FZK7, A0A0D3GAG0, A0A0D3GHE3, A0A0D3GUF6, A0A0D3GUF7, A0A0D3HJ37, A0A0D3HJ43, A0A0D3HJX5 -> SNARE associated Golgi protein, and Divergent PAP2 family
A0A0D3EX40, A0A0D3F970, A0A0D3FF10, A0A0D3FJ17, A0A0D3GUF7, A0A0D3HJ37 -> SNARE associated Golgi protein, and Serine-tRNA ligase, type1
A0A0D3FCJ4, A0A0D3GAG0, A0A0D3GHE3, A0A0D3HJ43, A0A0D3HJX5 -> Divergent PAP2 family, and NADP biosynthetic process
A0A0D3ELI7, A0A0D3F248, A0A0D3F730, A0A0D3F7H7, A0A0D3F8A7, A0A0D3FDI8, A0A0D3FDV9, A0A0D3FDW0, A0A0D3FDW2, A0A0D3FDW4, A0A0D3FI21, A0A0D3FJN0, A0A0D3FQW0, A0A0D3FSR8, A0A0D3FSS3, A0A0D3FVQ8, A0A0D3FYJ7, A0A0D3FYQ0, A0A0D3FZ60, A0A0D3G039, A0A0D3G640, A0A0D3G7C6, A0A0D3GFZ9, A0A0D3GG00, A0A0D3GIG0, A0A0D3GNV8, A0A0D3GQC8, A0A0D3GTH5, A0A0D3GW09, A0A0D3H1G0, A0A0D3H1W5, A0A0D3H3A8, A0A0D3H5D2, A0A0D3H7X5, A0A0D3H892, A0A0D3H917, A0A0D3HCJ3, A0A0D3HD91, A0A0D3HE59, A0A0D3HE60 -> Mixed, incl. Inorganic phosphate transmembrane transporter activity, and TRP channels
A0A0D3ELI7, A0A0D3F248, A0A0D3F8A7, A0A0D3FI21, A0A0D3FJN0, A0A0D3FQW0, A0A0D3FSS3, A0A0D3FYJ7, A0A0D3FYQ0, A0A0D3FZ60, A0A0D3G039, A0A0D3G640, A0A0D3G7C6, A0A0D3GFZ9, A0A0D3GIG0, A0A0D3GNV8, A0A0D3GQC8, A0A0D3GTH5, A0A0D3H3A8, A0A0D3H5D2, A0A0D3H917, A0A0D3HD91 -> TRP channels, and Cyclin PHO80-like
A0A0D3F248, A0A0D3F8A7, A0A0D3FI21, A0A0D3FJN0, A0A0D3FYJ7, A0A0D3FYQ0, A0A0D3FZ60, A0A0D3G039, A0A0D3G640, A0A0D3G7C6, A0A0D3GIG0, A0A0D3GNV8, A0A0D3GQC8, A0A0D3GTH5, A0A0D3H3A8, A0A0D3H917, A0A0D3HD91 -> TRP channels, and Cyclin PHO80-like
A0A0D3F248, A0A0D3F8A7, A0A0D3FI21, A0A0D3FJN0, A0A0D3G640, A0A0D3GIG0, A0A0D3GNV8, A0A0D3GQC8, A0A0D3GTH5, A0A0D3H3A8, A0A0D3HD91 -> SPX domain-containing protein, and Cyclin PHO80-like
A0A0D3F248, A0A0D3FI21, A0A0D3GIG0, A0A0D3GQC8, A0A0D3H3A8 -> SPX domain-containing protein, and Phosphate permease
A0A0D3EY70, A0A0D3G9H3, A0A0D3GEQ6, A0A0D3GRG8, A0A0D3HB74, A0A0D3HG57 -> Mixed, incl. Proline-rich receptor-like protein kinase PERK1-13-like, and EGF-like domain
A0A0D3F730, A0A0D3F7H7, A0A0D3FDI8, A0A0D3FDV9, A0A0D3FDW0, A0A0D3FDW2, A0A0D3FDW4, A0A0D3GG00, A0A0D3GW09, A0A0D3H1G0, A0A0D3H1W5, A0A0D3H7X5, A0A0D3HCJ3, A0A0D3HE59 -> Inorganic phosphate transmembrane transporter activity, and Citrate carrier CitT-related
A0A0D3F730, A0A0D3FDV9, A0A0D3FDW2, A0A0D3FDW4, A0A0D3GW09, A0A0D3H1G0, A0A0D3H1W5 -> Mixed, incl. Phosphate permease, and CorA, cytoplasmic domain
A0A0D3EK66, A0A0D3ER60, A0A0D3ESP6, A0A0D3EUC2, A0A0D3EVH6, A0A0D3EZ00, A0A0D3F033, A0A0D3F1Q9, A0A0D3F1U8, A0A0D3F5L8, A0A0D3F706, A0A0D3FBL3, A0A0D3FGS7, A0A0D3FL46, A0A0D3FSK4, A0A0D3FV91, A0A0D3FWY1, A0A0D3G0P8, A0A0D3G1G4, A0A0D3G1G5, A0A0D3G1G6, A0A0D3G655, A0A0D3G811, A0A0D3G921, A0A0D3GBG2, A0A0D3GIZ1, A0A0D3GT82, A0A0D3GTD5, A0A0D3H1K7, A0A0D3H1W3, A0A0D3H2L0, A0A0D3H5J1, A0A0D3H794, A0A0D3H887, A0A0D3H9V1, A0A0D3H9V3, A0A0D3H9V5, A0A0D3HGP1 -> Macromolecule depalmitoylation, and Glycerophosphodiester phosphodiesterase domain
A0A0D3EK66, A0A0D3EUC2, A0A0D3EVH6, A0A0D3F033, A0A0D3F1Q9, A0A0D3F5L8, A0A0D3F706, A0A0D3FGS7, A0A0D3FL46, A0A0D3FV91, A0A0D3FWY1, A0A0D3G0P8, A0A0D3G1G4, A0A0D3G1G5, A0A0D3G655, A0A0D3G921, A0A0D3GBG2, A0A0D3GT82, A0A0D3H1W3, A0A0D3H2L0, A0A0D3H5J1, A0A0D3H887, A0A0D3H9V1, A0A0D3H9V3, A0A0D3H9V5, A0A0D3HGP1 -> Mixed, incl. Glycerophosphodiester phosphodiesterase domain, and Protein depalmitoylation
A0A0D3EK66, A0A0D3EUC2, A0A0D3F033, A0A0D3F1Q9, A0A0D3F5L8, A0A0D3F706, A0A0D3FGS7, A0A0D3FL46, A0A0D3FV91, A0A0D3FWY1, A0A0D3G0P8, A0A0D3G1G4, A0A0D3G1G5, A0A0D3G655, A0A0D3GBG2, A0A0D3GT82, A0A0D3H1W3, A0A0D3H2L0, A0A0D3H5J1, A0A0D3H887, A0A0D3HGP1 -> Glycerophosphodiester phosphodiesterase domain, and Protein depalmitoylation
